A KEGG organism pathway
Organism: Lolium rigidum (rigid ryegrass) (Eukaryotes > Plants > Monocots > Grass family)
Genes are placed on KEGG's reference pathway by orthology. The organism may not use every step.

Genes:
124696976: guanine nucleotide-binding protein subunit beta-like [K04536]
124659828: heptahelical transmembrane protein ADIPOR2-like [K07297]
124684365: heptahelical transmembrane protein ADIPOR2-like [K07297]
124696752: heptahelical transmembrane protein ADIPOR3-like [K07297]
124655553: solute carrier family 40 member 1-like [K14685]
124657036: solute carrier family 40 member 1-like [K14685]
124683663: solute carrier family 40 member 1-like [K14685]

Name of this pathway: Hormone signaling - Lolium rigidum (rigid ryegrass)
KEGG pathway lrd04081
Class: Environmental Information Processing > Signaling molecules and interaction
